MapMan bin: Multi-process regulation > calcium-dependent signalling
Species: Saccharum spontaneum
Database: MapMan bin assignment (PLAZA 5.0)
Identifier: 27.7
Parent bin: Multi-process regulation
Child terms with annotated genes: Multi-process regulation > calcium-dependent signalling > calcium sensor (CaM) (12); Multi-process regulation > calcium-dependent signalling > calcium sensor (CML) (167); Multi-process regulation > calcium-dependent signalling > SnRK2-interacting calcium sensor activities (26); Multi-process regulation > calcium-dependent signalling > calcium sensor and kinase (CPK) (84); Multi-process regulation > calcium-dependent signalling > calcium sensor and kinase (CCaMK) (3); Multi-process regulation > calcium-dependent signalling > CBL-CIPK calcium sensor and kinase complex (106)

Multi-process regulation > calcium-dependent signalling > calcium sensor (CaM) (12):
Sspon.01G0008490-1A, Sspon.07G0005270-4D, Sspon.01G0008490-3P, Sspon.07G0005270-1A, Sspon.03G0016830-3D, Sspon.01G0008490-1P, Sspon.01G0008490-2D, Sspon.07G0005270-1P, Sspon.03G0016830-2C, Sspon.01G0008490-4P, Sspon.01G0008490-2P, Sspon.03G0016830-1A

Multi-process regulation > calcium-dependent signalling > calcium sensor (CML) (167):
Sspon.01G0030900-1A, Sspon.03G0037840-1C, Sspon.03G0030920-1B, Sspon.05G0035920-2D, Sspon.07G0017220-2B, Sspon.06G0024440-1B, Sspon.05G0019980-2B, Sspon.07G0001480-3C, Sspon.01G0029900-1P, Sspon.01G0008490-1A, Sspon.04G0015720-1A, Sspon.01G0038040-1P, Sspon.05G0035920-1C, Sspon.02G0004840-3C, Sspon.03G0026280-1B, Sspon.02G0030120-3D, Sspon.04G0004130-1A, Sspon.07G0006080-2B, Sspon.01G0008490-4P, Sspon.03G0016830-3D, Sspon.05G0018290-1P, Sspon.03G0026280-3P, Sspon.03G0035770-1B, Sspon.01G0030900-2B, Sspon.02G0004840-1A,
Sspon.04G0015720-1P, Sspon.02G0013180-2C, Sspon.05G0032320-2D, Sspon.07G0001090-2B, Sspon.03G0011050-3C, Sspon.08G0006050-1A, Sspon.04G0034980-1P, Sspon.07G0020730-3D, Sspon.05G0020020-1T, Sspon.03G0026670-3D, Sspon.04G0019540-1A, Sspon.07G0009060-3C, Sspon.07G0017220-1P, Sspon.06G0004440-4D, Sspon.03G0011050-4D, Sspon.01G0028700-2B, Sspon.02G0014800-3C, Sspon.03G0016830-1A, Sspon.07G0005270-1P, Sspon.07G0009060-2B, Sspon.01G0008490-3P, Sspon.05G0020020-3P, Sspon.02G0040950-2D, Sspon.07G0006080-1A, Sspon.04G0004130-3C,
Sspon.07G0017220-4D, Sspon.01G0028220-2B, Sspon.02G0030120-1A, Sspon.07G0017220-3C, Sspon.03G0035770-2D, Sspon.03G0026670-2C, Sspon.07G0006080-2P, Sspon.01G0017130-2B, Sspon.06G0024440-2C, Sspon.07G0009060-1A, Sspon.07G0020730-2C, Sspon.04G0006070-1T, Sspon.03G0026290-1B, Sspon.07G0001480-1A, Sspon.08G0006050-3C, Sspon.02G0033060-1B, Sspon.04G0006070-2B, Sspon.07G0001480-2B, Sspon.07G0006080-1P, Sspon.07G0017220-4P, Sspon.03G0026680-3D, Sspon.05G0030130-1B, Sspon.01G0029900-3C, Sspon.03G0026670-1P, Sspon.02G0014800-2B,
Sspon.07G0037950-1D, Sspon.03G0026680-1B, Sspon.02G0003340-2B, Sspon.02G0013180-1A, Sspon.02G0030120-2B, Sspon.05G0018290-2B, Sspon.03G0030920-1P, Sspon.03G0026270-1B, Sspon.01G0029900-4D, Sspon.03G0026290-2P, Sspon.03G0026680-1P, Sspon.05G0018290-1A, Sspon.07G0017220-1A, Sspon.03G0040200-1P, Sspon.07G0005180-1A, Sspon.03G0026290-3P, Sspon.02G0014800-1A, Sspon.03G0026290-1P, Sspon.01G0017130-1A, Sspon.01G0030900-1P, Sspon.02G0033060-2C, Sspon.01G0038040-2D, Sspon.01G0007070-2C, Sspon.03G0011050-1A, Sspon.03G0026280-1P,
Sspon.03G0026280-2C, Sspon.08G0006050-2B, Sspon.04G0019540-2B, Sspon.07G0005180-2B, Sspon.05G0020210-3C, Sspon.02G0004840-2B, Sspon.02G0006720-3C, Sspon.01G0038040-2P, Sspon.04G0019540-3D, Sspon.01G0008490-2P, Sspon.03G0026280-2P, Sspon.01G0008490-2D, Sspon.01G0025390-1P, Sspon.03G0016830-2C, Sspon.07G0005270-1A, Sspon.05G0020020-1A, Sspon.08G0006050-4D, Sspon.05G0027610-3D, Sspon.06G0004440-3C, Sspon.01G0008490-1P, Sspon.04G0034980-2P, Sspon.07G0005270-4D, Sspon.03G0011050-2B, Sspon.03G0026680-2C, Sspon.03G0026670-1B,
Sspon.01G0028700-1A, Sspon.07G0001480-4D, Sspon.01G0038040-1B, Sspon.03G0026270-2C, Sspon.07G0009060-4D, Sspon.07G0001090-3D, Sspon.07G0005180-3C, Sspon.05G0020220-1A, Sspon.03G0040200-1C, Sspon.04G0004130-2B, Sspon.07G0006080-4D, Sspon.03G0040320-1C, Sspon.02G0004840-4D, Sspon.07G0006080-4P, Sspon.07G0006080-3P, Sspon.03G0030920-2C, Sspon.02G0006720-1A, Sspon.06G0020810-1B, Sspon.02G0053790-1C, Sspon.05G0018290-3C, Sspon.03G0026290-2C, Sspon.06G0004440-1A, Sspon.07G0005270-2B, Sspon.05G0027610-2C, Sspon.07G0001090-1A,
Sspon.05G0020020-3D, Sspon.04G0004130-4D, Sspon.07G0017220-2P, Sspon.05G0032320-1C, Sspon.07G0005270-3C, Sspon.01G0025390-3D, Sspon.06G0024440-1P, Sspon.01G0062680-1D, Sspon.01G0017130-3D, Sspon.04G0015720-2D, Sspon.03G0042180-1C, Sspon.05G0027610-1B, Sspon.05G0020020-1P, Sspon.02G0033060-3D, Sspon.02G0053790-2D, Sspon.01G0028220-1A, Sspon.01G0007070-1A

Multi-process regulation > calcium-dependent signalling > SnRK2-interacting calcium sensor activities (26):
Sspon.01G0012260-1A, Sspon.01G0012260-2B, Sspon.01G0012260-3D, Sspon.01G0016500-1A, Sspon.01G0016500-2B, Sspon.01G0016500-3C, Sspon.01G0016500-4D, Sspon.01G0051420-1C, Sspon.01G0051420-1P, Sspon.01G0051420-2D, Sspon.06G0001380-1A, Sspon.06G0001380-1P, Sspon.06G0001380-2B, Sspon.06G0001380-2P, Sspon.06G0001380-3D, Sspon.06G0001390-1A, Sspon.06G0001430-1A, Sspon.06G0001430-1P, Sspon.06G0001430-2C, Sspon.06G0001430-2P, Sspon.06G0001430-3D, Sspon.06G0014990-1A, Sspon.06G0014990-1P, Sspon.06G0014990-2C, Sspon.06G0019470-1B,
Sspon.06G0019480-1B

Multi-process regulation > calcium-dependent signalling > calcium sensor and kinase (CPK) (84):
Sspon.07G0006080-2B, Sspon.07G0017220-4D, Sspon.04G0006070-4D, Sspon.01G0025390-1A, Sspon.02G0025200-1A, Sspon.01G0040990-2C, Sspon.04G0006070-1T, Sspon.07G0017220-1A, Sspon.01G0040990-3D, Sspon.04G0034980-2P, Sspon.05G0018290-1A, Sspon.01G0025390-1P, Sspon.07G0020730-3D, Sspon.04G0006070-1A, Sspon.02G0006720-4D, Sspon.07G0001100-1T, Sspon.04G0006070-2B, Sspon.07G0001090-2B, Sspon.05G0005360-1A, Sspon.01G0030900-1A, Sspon.04G0034980-1P, Sspon.02G0004840-2B, Sspon.07G0001090-3D, Sspon.07G0006080-2P, Sspon.07G0005180-1A,
Sspon.07G0034550-2D, Sspon.07G0006080-3P, Sspon.05G0018290-1P, Sspon.01G0001730-1P, Sspon.02G0030120-1A, Sspon.02G0006720-3C, Sspon.01G0001730-2B, Sspon.07G0005180-3C, Sspon.03G0011050-4D, Sspon.05G0005370-2B, Sspon.07G0016900-2C, Sspon.01G0029900-1P, Sspon.02G0030120-3D, Sspon.07G0001090-1A, Sspon.04G0006070-1P, Sspon.04G0019450-1A, Sspon.06G0033070-1D, Sspon.04G0006070-3C, Sspon.02G0006720-2B, Sspon.05G0018290-2B, Sspon.07G0017220-2P, Sspon.02G0004840-4D, Sspon.02G0006720-1A, Sspon.03G0042180-1C, Sspon.06G0003350-1A,
Sspon.02G0030120-2B, Sspon.04G0019450-2D, Sspon.04G0006070-3P, Sspon.01G0025390-3D, Sspon.06G0003350-2B, Sspon.02G0004840-3C, Sspon.01G0029900-1A, Sspon.05G0018290-3C, Sspon.07G0019250-1A, Sspon.07G0017220-4P, Sspon.07G0017220-2B, Sspon.06G0003350-3C, Sspon.07G0020730-2C, Sspon.01G0029900-2P, Sspon.01G0001730-1A, Sspon.03G0045840-1D, Sspon.03G0011050-2B, Sspon.07G0006080-1P, Sspon.04G0034980-1D, Sspon.06G0003350-4D, Sspon.05G0004600-2B, Sspon.02G0025200-3D, Sspon.07G0017220-3C, Sspon.04G0006070-4P, Sspon.03G0011050-1A,
Sspon.05G0039850-1D, Sspon.02G0004840-1A, Sspon.04G0006070-2P, Sspon.07G0006080-1A, Sspon.01G0062050-1D, Sspon.03G0011050-3C, Sspon.07G0017220-1P, Sspon.05G0018290-2P, Sspon.01G0030900-3D

Multi-process regulation > calcium-dependent signalling > calcium sensor and kinase (CCaMK) (3):
- Sspon.08G0001680-1A
- Sspon.08G0001680-1P
- Sspon.08G0001680-2C

Multi-process regulation > calcium-dependent signalling > CBL-CIPK calcium sensor and kinase complex (106):
- Sspon.01G0001600-1A
- Sspon.01G0001600-2D
- Sspon.01G0008500-1P
- Sspon.01G0009190-1A
- Sspon.01G0009190-2B
- Sspon.01G0009190-3D
- Sspon.01G0009200-3D
- Sspon.01G0014730-1A
- Sspon.01G0014730-2B
- Sspon.01G0014730-3C
- Sspon.01G0014730-4D
- Sspon.01G0017630-1A
- Sspon.01G0023690-1A
- Sspon.01G0023690-2B
- Sspon.01G0023690-3D
- Sspon.01G0023830-1P
- Sspon.01G0023830-2B
- Sspon.01G0023830-2P
- Sspon.01G0023830-3P
- Sspon.01G0023830-4P
- Sspon.01G0034400-1B
- Sspon.01G0034400-2D
- Sspon.02G0000740-1A
- Sspon.02G0000740-2C
- Sspon.02G0001070-1A
- Sspon.02G0001070-1T
- Sspon.02G0001070-3C
- Sspon.02G0024240-1A
- Sspon.02G0024240-1P
- Sspon.02G0024240-2B
- Sspon.02G0024240-3C
- Sspon.02G0030420-1A
- Sspon.02G0030420-2C
- Sspon.02G0033090-1B
- Sspon.02G0033090-2C
- Sspon.02G0033090-3D
- Sspon.02G0037890-1B
- Sspon.02G0037890-2C
- Sspon.02G0037890-3D
- Sspon.02G0042500-1B
- Sspon.02G0044920-1B
- Sspon.03G0003630-1A
- Sspon.03G0003630-2B
- Sspon.03G0003630-3C
- Sspon.03G0006080-1A
- Sspon.03G0006080-2B
- Sspon.03G0006080-3C
- Sspon.03G0006080-4D
- Sspon.03G0011980-1A
- Sspon.03G0011980-1P
- Sspon.03G0011980-2B
- Sspon.03G0012700-1A
- Sspon.03G0013670-1A
- Sspon.03G0013670-2B
- Sspon.03G0013670-3C
- Sspon.03G0015890-1A
- Sspon.03G0015890-2B
- Sspon.03G0015890-3C
- Sspon.03G0023620-1A
- Sspon.03G0023620-2B
- Sspon.03G0023620-3C
- Sspon.03G0023620-4D
- Sspon.03G0023630-3C
- Sspon.03G0031480-1B
- Sspon.04G0013450-1A
- Sspon.04G0013450-2B
- Sspon.04G0013450-3D
- Sspon.04G0017790-1A
- Sspon.04G0017790-1P
- Sspon.04G0017790-2B
- Sspon.04G0017790-2P
- Sspon.04G0017790-3C
- Sspon.05G0020210-1A
- Sspon.05G0020210-1P
- Sspon.05G0020210-2B
- Sspon.05G0020210-2P
- Sspon.05G0020210-4D
- Sspon.05G0021220-2B
- Sspon.05G0021220-2P
- Sspon.05G0021220-3C
- Sspon.05G0021220-4D
- Sspon.05G0036030-1C
- Sspon.06G0005650-1A
- Sspon.06G0005650-1P
- Sspon.06G0005650-2B
- Sspon.06G0005650-3C
- Sspon.06G0005650-4D
- Sspon.07G0003410-1A
- Sspon.07G0003410-2B
- Sspon.07G0004410-1A
- Sspon.07G0004410-2D
- Sspon.07G0010390-1A
- Sspon.07G0010390-1P
- Sspon.07G0013900-1A
- Sspon.07G0018960-1A
- Sspon.07G0018960-2B
- Sspon.07G0018960-3C
- Sspon.07G0018960-4D
- Sspon.07G0022730-1B
- Sspon.07G0022730-1P
- Sspon.07G0022730-2C
- Sspon.07G0026860-1B
- Sspon.08G0006260-2B
- Sspon.08G0006260-3C
- Sspon.08G0006260-4D
- Sspon.08G0020630-1B
